Pathway: Methane metabolism - Spiroplasma diminutum
KEGG pathway sdi00680
Organism: Spiroplasma diminutum (Prokaryotes > Bacteria > Mycoplasmatota > Spiroplasma)
The steps and any description are KEGG's general ones. This genome's genes are matched to them by orthology.
Class: Metabolism > Energy metabolism

Formaldehyde assimilation, ribulose monophosphate pathway (module M00345, partly present)
Step 1: D-Ribulose 5-phosphate + Formaldehyde => D-arabino-Hex-3-ulose 6-phosphate. Reaction R05338. No gene is listed for this step.
Step 2: D-arabino-Hex-3-ulose 6-phosphate => D-Fructose 6-phosphate. Reaction R05339. No gene is listed for this step.
Step 3: D-Fructose 6-phosphate => D-Fructose 1,6-bisphosphate. ATP + D-Fructose 6-phosphate <=> ADP + D-Fructose 1,6-bisphosphate (R00756, EC 2.7.1.11). Catalysed by 6-phosphofructokinase 1: pfkA (SDIMI_v3c01820).
Step 4: D-Fructose 1,6-bisphosphate <=> D-Glyceraldehyde 3-phosphate. D-Fructose 1,6-bisphosphate <=> Glycerone phosphate + D-Glyceraldehyde 3-phosphate (R01068, EC 4.1.2.13). Catalysed by fructose-bisphosphate aldolase, class II: fbaA (SDIMI_v3c08190).

Further reactions
  Glycine => L-Serine. 5,10-Methylenetetrahydrofolate + Glycine + H2O <=> Tetrahydrofolate + L-Serine (R00945, EC 2.1.2.1). Catalysed by glycine hydroxymethyltransferase: glyA (SDIMI_v3c04800).
  2-Phospho-D-glycerate <=> Phosphoenolpyruvate. 2-Phospho-D-glycerate <=> Phosphoenolpyruvate + H2O (R00658, EC 4.2.1.11). Catalysed by enolase 1/2/3: eno (SDIMI_v3c01780).
  Acetate <=> Acetyl phosphate. ATP + Acetate <=> ADP + Acetyl phosphate (R00315, EC 2.7.2.1). Catalysed by acetate kinase: ackA (SDIMI_v3c07360).
  Acetyl phosphate <=> Acetyl-CoA. Acetyl-CoA + Orthophosphate <=> CoA + Acetyl phosphate (R00230, EC 2.3.1.8). Catalysed by phosphate acetyltransferase: eutD (SDIMI_v3c07370).
  D-Fructose 1,6-bisphosphate => D-Fructose 6-phosphate. D-Fructose 1,6-bisphosphate + H2O <=> D-Fructose 6-phosphate + Orthophosphate (R00762, EC 3.1.3.11). Catalysed by fructose-1,6-bisphosphatase II: glpX (SDIMI_v3c02450).
  L-Serine => 5,10-Methylenetetrahydromethanopterin. L-Serine + 5,6,7,8-Tetrahydromethanopterin <=> 5,10-Methylenetetrahydromethanopterin + Glycine + H2O (R09099, EC 2.1.2.1). Catalysed by glycine hydroxymethyltransferase: glyA.
  2-Phospho-D-glycerate <=> 3-Phospho-D-glycerate (R01518, EC 5.4.2.12). Catalysed by 2,3-bisphosphoglycerate-independent phosphoglycerate mutase: pgm (SDIMI_v3c01560).
